Multi-process regulation > ppGpp (hyperphosphorylated guanylate) signalling > ppGpp hydrolase (RSH1)
Zostera marina, MapMan bin assignment (PLAZA 5.0)

Identifier: 27.13.3
Parent bin: Multi-process regulation > ppGpp (hyperphosphorylated guanylate) signalling

Genes assigned to this bin (2):
- Zosma06g21960
- Zosma07g01600
